alpha-Linolenic acid metabolism - Pseudomonas abietaniphila
KEGG pathway pabn00592
Organism: Pseudomonas abietaniphila (Prokaryotes > Bacteria > other Gammaproteobacteria > Pseudomonas)
Derived from the reference map by orthology, which does not show that the pathway is active here.
Only part of this genome's gene assignments is listed here.
Class: Metabolism > Lipid metabolism

## Reactions
- 3-Oxo-OPC8-CoA => OPC6-CoA. OPC6-CoA + Acetyl-CoA <=> CoA + 3-Oxo-OPC8-CoA (R07891, EC 2.3.1.16). Catalysed by acetyl-CoA acyltransferase: fadA (ABDX87_02265).
- 3-Oxo-OPC6-CoA => OPC4-CoA. OPC4-CoA + Acetyl-CoA <=> CoA + 3-Oxo-OPC6-CoA (R07895, EC 2.3.1.16). Catalysed by acetyl-CoA acyltransferase: fadA.
- 3-Oxo-OPC4-CoA => (+)-7-Isojasmonic acid CoA. (+)-7-Isojasmonic acid CoA + Acetyl-CoA <=> CoA + 3-Oxo-OPC4-CoA (R07899, EC 2.3.1.16). Catalysed by acetyl-CoA acyltransferase: fadA.
